L-homocysteine biosynthesis in Granulicella mallensis MP5ACTX8

Class: Amino-acid biosynthesis. Proteins placed by automatic annotation (unreviewed entries).

Sub-pathway: L-homocysteine from S-adenosyl-L-homocysteine
Step 1 of 1: adenosylhomocysteinase (EC 3.13.2.1). Genes: ahcY (AciX8_4574, G8NVU2)
  S-adenosyl-L-homocysteine + H2O = L-homocysteine + adenosine [RHEA:21708]
